MapMan bin: Protein biosynthesis > organelle machinery > translation initiation > initiation factor (IF-3)
Species: Musa acuminata
Database: MapMan bin assignment (PLAZA 5.0)
Identifier: 17.7.3.4
Parent bin: Protein biosynthesis > organelle machinery > translation initiation

Genes assigned to this bin (3):
- Ma05_g04350
- Ma06_g07810
- Ma06_g00220
